# Methane metabolism - Salinicoccus halodurans
KEGG pathway shv00680
Organism: Salinicoccus halodurans (Prokaryotes > Bacteria > Bacilli > Salinicoccus)
Genes are placed on KEGG's reference pathway by orthology. The organism may not use every step.
Class: Metabolism > Energy metabolism

Formaldehyde assimilation, ribulose monophosphate pathway (module M00345, complete in this genome):
Step 1: D-Ribulose 5-phosphate + Formaldehyde <=> D-arabino-Hex-3-ulose 6-phosphate (R05338, EC 4.1.2.43). Catalysed by 3-hexulose-6-phosphate synthase: AAT16_06530, AAT16_11280.
Step 2: D-arabino-Hex-3-ulose 6-phosphate <=> D-Fructose 6-phosphate (R05339, EC 5.3.1.27). Catalysed by 6-phospho-3-hexuloisomerase: AAT16_06525, AAT16_11305.
Step 3: D-Fructose 6-phosphate => D-Fructose 1,6-bisphosphate. ATP + D-Fructose 6-phosphate <=> ADP + D-Fructose 1,6-bisphosphate (R00756, EC 2.7.1.11). Catalysed by 6-phosphofructokinase 1: AAT16_08350.
Step 4: D-Fructose 1,6-bisphosphate <=> D-Glyceraldehyde 3-phosphate. D-Fructose 1,6-bisphosphate <=> Glycerone phosphate + D-Glyceraldehyde 3-phosphate (R01068, EC 4.1.2.13). Catalysed by fructose-bisphosphate aldolase, class I: AAT16_11320; fructose-bisphosphate aldolase, class II: AAT16_11770.

Further reactions:
Glycine => L-Serine. 5,10-Methylenetetrahydrofolate + Glycine + H2O <=> Tetrahydrofolate + L-Serine (R00945, EC 2.1.2.1). Catalysed by glycine hydroxymethyltransferase: AAT16_11715.
2-Phospho-D-glycerate <=> Phosphoenolpyruvate. 2-Phospho-D-glycerate <=> Phosphoenolpyruvate + H2O (R00658, EC 4.2.1.11). Catalysed by enolase 1/2/3: eno (AAT16_02790).
Oxaloacetate => (S)-Malate. (S)-Malate + NAD+ <=> Oxaloacetate + NADH + H+ (R00342, EC 1.1.1.37). Catalysed by malate dehydrogenase: AAT16_08315.
Acetate <=> Acetyl phosphate. ATP + Acetate <=> ADP + Acetyl phosphate (R00315, EC 2.7.2.1). Catalysed by acetate kinase: AAT16_08420.
Acetyl phosphate <=> Acetyl-CoA. Acetyl-CoA + Orthophosphate <=> CoA + Acetyl phosphate (R00230, EC 2.3.1.8). Catalysed by phosphate acetyltransferase: eutD (AAT16_13200).
Acetate <=> Acetyl-CoA. ATP + Acetate + CoA <=> AMP + Diphosphate + Acetyl-CoA (R00235, EC 6.2.1.1). Catalysed by acetyl-CoA synthetase: AAT16_08665, AAT16_10040.
(2R)-3-Sulfolactate => 3-Sulfopyruvate. (2R)-3-Sulfolactate + NAD+ <=> 3-Sulfopyruvate + NADH + H+ (R07136, EC 1.1.1.37). Catalysed by malate dehydrogenase: AAT16_08315.
D-Fructose 1,6-bisphosphate => D-Fructose 6-phosphate. D-Fructose 1,6-bisphosphate + H2O <=> D-Fructose 6-phosphate + Orthophosphate (R00762, EC 3.1.3.11). Catalysed by fructose-1,6-bisphosphatase II: AAT16_04300; fructose-1,6-bisphosphatase III: AAT16_00510.
3-Phospho-D-glycerate => 3-Phosphonooxypyruvate. 3-Phospho-D-glycerate + NAD+ <=> 3-Phosphonooxypyruvate + NADH + H+ (R01513, EC 1.1.1.95). Catalysed by D-3-phosphoglycerate dehydrogenase / 2-oxoglutarate reductase: AAT16_01145.
L-Serine => 5,10-Methylenetetrahydromethanopterin. L-Serine + 5,6,7,8-Tetrahydromethanopterin <=> 5,10-Methylenetetrahydromethanopterin + Glycine + H2O (R09099, EC 2.1.2.1). Catalysed by glycine hydroxymethyltransferase: AAT16_11715.
2-Phospho-D-glycerate <=> 3-Phospho-D-glycerate (R01518, EC 5.4.2.12). Catalysed by 2,3-bisphosphoglycerate-independent phosphoglycerate mutase: AAT16_02785.
Formate => CO2. Formate + NAD+ <=> H+ + CO2 + NADH (R00519, EC 1.17.1.9). Catalysed by formate dehydrogenase major subunit: AAT16_00490.
Formaldehyde => Formate. Formaldehyde + NAD+ + H2O <=> Formate + NADH + H+ (R00604, EC 1.2.1.46). Catalysed by glutathione-independent formaldehyde dehydrogenase: AAT16_02115.
S-(Hydroxymethyl)glutathione => S-Formylglutathione. S-(Hydroxymethyl)glutathione + NAD+ <=> S-Formylglutathione + NADH + H+ (R06983, EC 1.1.1.284). Catalysed by S-(hydroxymethyl)glutathione dehydrogenase / alcohol dehydrogenase: AAT16_10780.

Modules complete in this genome:
Formaldehyde assimilation, ribulose monophosphate pathway (M00345)
